# Cagra.2098s0022 targets

Organism: Capsella grandiflora
Source: PlantRegMap
Method: promoter motif matches that lie in conserved elements or pass the FunTFBS conservation filter

Targets with a functional binding site (FunTFBS) (7):
Cagra.0301s0042, Cagra.1085s0023, Cagra.0690s0049, Cagra.2471s0034, Cagra.10840s0024, Cagra.0096s0022, Cagra.6254s0029

Targets with a motif in a conserved element (20):
Cagra.5961s0003, Cagra.0050s0034, Cagra.1968s0033, Cagra.7094s0020, Cagra.2374s0002, Cagra.0612s0016, Cagra.6942s0026, Cagra.1744s0020, Cagra.3812s0001, Cagra.2920s0010, Cagra.5224s0010, Cagra.1232s0001, Cagra.3641s0018, Cagra.5641s0053, Cagra.4648s0002, Cagra.1968s0075, Cagra.3527s0035, Cagra.4395s0132, Cagra.1968s0034, Cagra.4003s0035
